Pathway: Glycosaminoglycan biosynthesis - heparan sulfate / heparin - Garra rufa (doctor fish)
KEGG pathway grf00534
Organism: Garra rufa (doctor fish) (Eukaryotes > Animals > Fishes > Cypriniformes)
Projected from a reference pathway through KEGG orthologs, so not all of it need apply to this organism.
Class: Metabolism > Glycan biosynthesis and metabolism

Heparan sulfate (HS) and heparin (Hep) are glycosaminoglycans with repeating disaccharide units that consist of alternating residues of alpha-D-glucosamine (GlcN) and uronic acid, the latter being either beta-D-glucuronic acid (GlcA) or alpha-L-iduronic acid (IdoA). In these sugar residues, sulfation modification may be performed at various positions. Structural studies show that Hep possesses a higher degree of sulfation than HS. The biosynthesis of HS/Hep occurs with the addition of the first GlcNAc residue by EXTL3 glycosyltransferase after completion of tetrasaccharide linkage region attached to serine residue of a core protein. The chain polymeraization is then catalyzed by EXT1 and EXT2 transferases. As the chain polymerizes, HS/Hep undergoes a series of modification reactions including N-deacetylation, N-sulfation, epimerization, and subsequently O-sulfation. As final products of biosynthesis, HS is present in the form of hepran sulfate proteoglycan (HSPG) whereas Hep exists as a sugar chain without a core protein. The proteoglycan families with HS, as well as CS (chondroitin sulfate), DS (dermatan sulfate), and KS (keratan sulfate), are composed of two main types depending on the subcellular locations: cell membrane and extracellular matrix. HS/Hep has been shown to bind to a variety of molecules, such as growth factors, chemokines, morphogens, and extracellular matrix components.

## Glycosaminoglycan biosynthesis, linkage tetrasaccharide (module M00057, complete in this genome)
1. [Protein]-L-serine => (Xyl)1 (Ser)1. UDP-D-xylose + [Protein]-L-serine <=> UDP + G00154 (R05925, EC 2.4.2.26). Catalysed by protein xylosyltransferase: xylt1 (141335746), xylt2 (141337396).
2. (Xyl)1 (Ser)1 => (Gal)1 (Xyl)1 (Ser)1. UDP-D-galactose + G00154 <=> UDP + G00155 (R05926, EC 2.4.1.133). Catalysed by xylosylprotein 4-beta-galactosyltransferase: b4galt7 (141288571).
3. (Gal)1 (Xyl)1 (Ser)1 => (Gal)2 (Xyl)1 (Ser)1. UDP-D-galactose + G00155 <=> UDP + G00156 (R05927, EC 2.4.1.134). Catalysed by galactosylxylosylprotein 3-beta-galactosyltransferase: b3galt6 (141294064).
4. (Gal)2 (Xyl)1 (Ser)1 => (Gal)2 (GlcA)1 (Xyl)1 (Ser)1. UDP-D-glucuronate + G00156 <=> UDP + G00157 (R05928, EC 2.4.1.135). Catalysed by galactosylgalactosylxylosylprotein 3-beta-glucuronosyltransferase 3: b3gat3 (141331273).

## Glycosaminoglycan biosynthesis, heparan sulfate backbone (module M00059, complete in this genome)
1. (Gal)2 (GlcA)1 (Xyl)1 (Ser)1 => (Gal)2 (GlcA)1 (GlcNAc)1 (Xyl)1 (Ser)1. UDP-N-acetyl-D-glucosamine + G00157 <=> UDP + G00162 (R05930, EC 2.4.1.223). Catalysed by alpha-1,4-N-acetylglucosaminyltransferase EXTL2: extl2 (141343610); alpha-1,4-N-acetylglucosaminyltransferase EXTL3: extl3 (141283272), 141283640.
2. (Gal)2 (GlcA)1 (GlcNAc)1 (Xyl)1 (Ser)1 => (Gal)2 (GlcA)2 (GlcNAc)1 (Xyl)1 (Ser)1. UDP-D-glucuronate + G00162 <=> UDP + G00163 (R05935, EC 2.4.1.225). Catalysed by glucuronyl/N-acetylglucosaminyl transferase EXT1: 141283190, ext1c (141289835), ext1b (141290019), ext1a (141342343); glucuronyl/N-acetylglucosaminyl transferase EXT2: ext2 (141332070).
3. (Gal)2 (GlcA)2 (GlcNAc)1 (Xyl)1 (Ser)1 => (Gal)2 (GlcA)2 (GlcNAc)2 (Xyl)1 (Ser)1. UDP-N-acetyl-D-glucosamine + G00163 <=> UDP + G00164 (R05936, EC 2.4.1.224). Catalysed by alpha-1,4-N-acetylglucosaminyltransferase EXTL3: extl3, 141283640.

## Further reactions
  G00164 + UDP-D-glucuronate <=> G00165 + UDP (R10138, EC 2.4.1.225). Catalysed by glucuronyl/N-acetylglucosaminyl transferase EXT1: 141283190, ext1c, ext1b, ext1a; glucuronyl/N-acetylglucosaminyl transferase EXT2: ext2.
  G00165 + UDP-N-acetyl-D-glucosamine <=> G13062 + UDP (R10139, EC 2.4.1.224). Catalysed by glucuronyl/N-acetylglucosaminyl transferase EXT1: 141283190, ext1c, ext1b, ext1a; glucuronyl/N-acetylglucosaminyl transferase EXT2: ext2.

## Other genes on the map
  glcea (141301930): heparosan-N-sulfate-glucuronate 5-epimerase [K01793; EC 5.1.3.17]
  glceb (141331184): heparosan-N-sulfate-glucuronate 5-epimerase [K01793; EC 5.1.3.17]
  hs2st1a (141343961): heparan sulfate 2-O-sulfotransferase HS2ST1 [K02513; EC 2.8.2.-]
  hs6st1b (141300484): heparan sulfate 6-O-sulfotransferase HS6ST1 [K02514; EC 2.8.2.-]
  hs6st1a (141344921): heparan sulfate 6-O-sulfotransferase HS6ST1 [K02514; EC 2.8.2.-]
  ndst1a (141288288): heparan sulfate N-deacetylase/N-sulfotransferase NDST1 [K02576; EC 3.5.1.-, 2.8.2.8]
  ndst1b (141292282): heparan sulfate N-deacetylase/N-sulfotransferase NDST1 [K02576; EC 3.5.1.-, 2.8.2.8]
  ndst2b (141297368): heparan sulfate N-deacetylase/N-sulfotransferase NDST2 [K02577; EC 3.5.1.-, 2.8.2.8]
  ndst2a (141326318): heparan sulfate N-deacetylase/N-sulfotransferase NDST2 [K02577; EC 3.5.1.-, 2.8.2.8]
  ndst3 (141336683): heparan sulfate N-deacetylase/N-sulfotransferase NDST4 [K02579; EC 3.5.1.-, 2.8.2.8]
  hs3st2 (141340427): [heparan sulfate]-glucosamine 3-sulfotransferase 2 [K07808; EC 2.8.2.29]
  hs3st3b1b (141297651): [heparan sulfate]-glucosamine 3-sulfotransferase 3 [K07809; EC 2.8.2.30]
  141297833: [heparan sulfate]-glucosamine 3-sulfotransferase 3 [K07809; EC 2.8.2.30]
  hs3st3l (141297916): [heparan sulfate]-glucosamine 3-sulfotransferase 3 [K07809; EC 2.8.2.30]
  hs3st3b1a (141344466): [heparan sulfate]-glucosamine 3-sulfotransferase 3 [K07809; EC 2.8.2.30]
  hs6st2 (141288486): heparan sulfate 6-O-sulfotransferase HS6ST2 [K08102; EC 2.8.2.-]
  hs6st3b (141340657): heparan sulfate 6-O-sulfotransferase HS6ST3 [K08103; EC 2.8.2.-]
  hs6st3a (141347293): heparan sulfate 6-O-sulfotransferase HS6ST3 [K08103; EC 2.8.2.-]

## Modules complete in this genome
  Glycosaminoglycan biosynthesis, linkage tetrasaccharide (M00057)
  Glycosaminoglycan biosynthesis, heparan sulfate backbone (M00059)
